Organism: Pelotomaculum thermopropionicum SI. Proteins placed by automatic annotation (unreviewed entries).

Sub-pathway: 5-phospho-alpha-D-ribose 1-diphosphate from D-ribose 5-phosphate (route I)
Step 1 of 1: ribose-phosphate diphosphokinase (EC 2.7.6.1). Genes: PrsA (PTH_0105, A5D663)
  D-ribose 5-phosphate + ATP = 5-phospho-alpha-D-ribose 1-diphosphate + AMP + H(+) [RHEA:15609]

Not placed at a step:
Member: phosphopentomutase (EC 5.4.2.7). Genes: DeoB (PTH_1211, A5D2X0)
  2-deoxy-alpha-D-ribose 1-phosphate = 2-deoxy-D-ribose 5-phosphate [RHEA:27658]
  alpha-D-ribose 1-phosphate = D-ribose 5-phosphate [RHEA:18793]

Pathway: 5-phospho-alpha-D-ribose 1-diphosphate biosynthesis (metabolic intermediate biosynthesis) in Pelotomaculum thermopropionicum SI.
